Cell division > DNA replication > elongation > DNA polymerase delta complex
Cucumis sativus, MapMan bin assignment (MapMan store resource 536)

Identifier: 13.1.3.2
Parent bin: Cell division > DNA replication > elongation
Child terms with annotated genes: Cell division > DNA replication > elongation > DNA polymerase delta complex > component POLD1 (1); Cell division > DNA replication > elongation > DNA polymerase delta complex > component POLD2 (1); Cell division > DNA replication > elongation > DNA polymerase delta complex > component POLD3 (1); Cell division > DNA replication > elongation > DNA polymerase delta complex > component POLD4 (1)

Cell division > DNA replication > elongation > DNA polymerase delta complex > component POLD1 (1):
- csav3_6g041210

Cell division > DNA replication > elongation > DNA polymerase delta complex > component POLD2 (1):
csav3_3g038830

Cell division > DNA replication > elongation > DNA polymerase delta complex > component POLD3 (1):
csav3_4g033030

Cell division > DNA replication > elongation > DNA polymerase delta complex > component POLD4 (1):
csav3_5g005690
